# Selenocompound metabolism - Shewanella livingstonensis
KEGG pathway slj00450
Organism: Shewanella livingstonensis (Prokaryotes > Bacteria > other Gammaproteobacteria > Shewanella)
Genes are placed on KEGG's reference pathway by orthology. The organism may not use every step.
Class: Metabolism > Metabolism of other amino acids

[Reactions]
* L-Selenocysteine => L-Alanine + Hydrogen selenide. L-Selenocysteine + Reduced acceptor <=> Hydrogen selenide + L-Alanine + Acceptor (R03599, EC 4.4.1.16). Catalysed by cysteine desulfurase / selenocysteine lyase: EGC82_05060.
* Hydrogen selenide => Selenophosphoric acid. ATP + Hydrogen selenide + H2O <=> AMP + Selenophosphoric acid + Orthophosphate (R03595, EC 2.7.9.3). Catalysed by selenide, water dikinase: selD (EGC82_01750).
* Selenate => Adenylyl selenate. ATP + Selenate <=> Diphosphate + Adenylyl selenate (R04929, EC 2.7.7.4). Catalysed by sulfate adenylyltransferase subunit 1: cysN (EGC82_05035); sulfate adenylyltransferase subunit 2: cysD (EGC82_05030).
* L-Selenocysteine => L-Selenocystathionine. O-Phosphorylhomoserine + L-Selenocysteine <=> L-Selenocystathionine + Orthophosphate (R04944, EC 2.5.1.48). Catalysed by cystathionine gamma-synthase: metB (EGC82_19575).
* L-Selenocystathionine => Selenohomocysteine. L-Selenocystathionine + H2O <=> Selenohomocysteine + Ammonia + Pyruvate (R04941, EC 4.4.1.13). Catalysed by cysteine-S-conjugate beta-lyase: EGC82_13395; cysteine-S-conjugate beta-lyase: EGC82_08845.
* Selenohomocysteine => L-Selenomethionine. Selenohomocysteine + 5-Methyltetrahydropteroyltri-L-glutamate <=> L-Selenomethionine + Tetrahydropteroyltri-L-glutamate (R09365, EC 2.1.1.13, 2.1.1.14). Catalysed by 5-methyltetrahydrofolate--homocysteine methyltransferase: EGC82_06015; 5-methyltetrahydropteroyltriglutamate--homocysteine methyltransferase: EGC82_12345.
* L-Selenomethionine => Methaneselenol. L-Selenomethionine + H2O <=> Methaneselenol + Ammonia + 2-Oxobutanoate (R04770, EC 4.4.1.11). Catalysed by methionine-gamma-lyase: megL (EGC82_14480).
* L-Selenomethionine => Selenomethionyl-tRNA(Met). ATP + L-Selenomethionine + tRNA(Met) <=> AMP + Diphosphate + Selenomethionyl-tRNA(Met) (R04773, EC 6.1.1.10). Catalysed by methionyl-tRNA synthetase: EGC82_09905.
* L-Selenocysteine => L-Selenocystathionine. O-Succinyl-L-homoserine + L-Selenocysteine <=> L-Selenocystathionine + Succinate (R04946, EC 2.5.1.48). Catalysed by cystathionine gamma-synthase: metB.
* Selenite => Hydrogen selenide. Hydrogen selenide + 3 NADP+ + 3 H2O <=> Selenite + 3 NADPH + 5 H+ (R03596, EC 1.8.1.9). Catalysed by thioredoxin reductase (NADPH): trxB (EGC82_11910).
* Methylselenic acid => Methaneselenol. 2 NADPH + 2 H+ + Methylselenic acid <=> 2 NADP+ + 2 H2O + Methaneselenol (R09372, EC 1.8.1.9). Catalysed by thioredoxin reductase (NADPH): trxB.
